Organism: Salipiger mucosus DSM 16094. Proteins placed by automatic annotation (unreviewed entries).

Sub-pathway: L-ectoine from L-aspartate 4-semialdehyde
Step 1 of 3: diaminobutyrate--2-oxoglutarate transaminase (EC 2.6.1.76). Genes: Salmuc_02542 (S9QRC6)
  L-2,4-diaminobutanoate + 2-oxoglutarate = L-aspartate 4-semialdehyde + L-glutamate [RHEA:11160]
Step 2 of 3: diaminobutyrate acetyltransferase (EC 2.3.1.178). Genes: ectA (Salmuc_02114, S9QQ13), ectA (Salmuc_02541, S9QRA2)
  L-2,4-diaminobutanoate + acetyl-CoA = (2S)-4-acetamido-2-aminobutanoate + CoA + H(+) [RHEA:16901]
Step 3 of 3: ectoine synthase (EC 4.2.1.108). Genes: ectC (Salmuc_02543, S9S7H5)
  (2S)-4-acetamido-2-aminobutanoate = L-ectoine + H2O [RHEA:17281]

Pathway: ectoine biosynthesis (amine and polyamine biosynthesis) in Salipiger mucosus DSM 16094.
